A KEGG organism pathway
Organism: Cognaticolwellia beringensis (Prokaryotes > Bacteria > other Gammaproteobacteria > Cognaticolwellia)
The steps and any description are KEGG's general ones. This genome's genes are matched to them by orthology.

Reaction sequence 1
1. Oxaloacetate + Propanoyl-CoA <=> 2-Methylcitrate. 2-Methylcitrate + CoA <=> Propanoyl-CoA + Oxaloacetate + H2O (R00931, EC 2.3.3.5). Catalysed by 2-methylcitrate synthase: B5D82_18470.
2. 2-Methylcitrate => 2-Methyl-trans-aconitate. 2-Methylcitrate <=> 2-Methyl-trans-aconitate + H2O (R11263, EC 4.2.1.117). Catalysed by 2-methylcitrate dehydratase (2-methyl-trans-aconitate forming): B5D82_18465.
3. 2-Methyl-trans-aconitate <=> (Z)-But-2-ene-1,2,3-tricarboxylate (R11264, EC 5.3.3.-). Catalysed by 2-methylaconitate isomerase: prpF (B5D82_18460).
4. (Z)-But-2-ene-1,2,3-tricarboxylate <=> (2S,3R)-3-Hydroxybutane-1,2,3-tricarboxylate. (2S,3R)-3-Hydroxybutane-1,2,3-tricarboxylate <=> (Z)-But-2-ene-1,2,3-tricarboxylate + H2O (R04425, EC 4.2.1.99). Catalysed by aconitate hydratase 2 / 2-methylisocitrate dehydratase: B5D82_00540, acnB (B5D82_00545); aconitate hydratase A / 2-methylisocitrate dehydratase: acnA (B5D82_12355).
5. (2S,3R)-3-Hydroxybutane-1,2,3-tricarboxylate <=> Succinate. (2S,3R)-3-Hydroxybutane-1,2,3-tricarboxylate <=> Pyruvate + Succinate (R00409, EC 4.1.3.30). Catalysed by isocitrate/methylisocitrate lyase: B5D82_01245; methylisocitrate lyase: B5D82_18475.
6. Succinate => Fumarate. Quinone + Succinate <=> Hydroquinone + Fumarate (R02164, EC 1.3.5.1). Catalysed by succinate dehydrogenase flavoprotein subunit: B5D82_16620; succinate dehydrogenase iron-sulfur subunit: sdhB (B5D82_16625); succinate dehydrogenase cytochrome b subunit: sdhC (B5D82_16610); succinate dehydrogenase membrane anchor subunit: sdhD (B5D82_16615).
7. Fumarate => (S)-Malate. (S)-Malate <=> Fumarate + H2O (R01082, EC 4.2.1.2). Catalysed by fumarate hydratase, class I: B5D82_13815; fumarate hydratase, class II: aspA (B5D82_06790).
8. (S)-Malate => Oxaloacetate. (S)-Malate + NAD+ <=> Oxaloacetate + NADH + H+ (R00342, EC 1.1.1.37). Catalysed by malate dehydrogenase: B5D82_00320.

Further reactions
- Propenoyl-CoA <=> 3-Hydroxypropionyl-CoA. 3-Hydroxypropionyl-CoA <=> Propenoyl-CoA + H2O (R03045, EC 4.2.1.17). Catalysed by enoyl-CoA hydratase: B5D82_11035; 3-hydroxyacyl-CoA dehydrogenase / enoyl-CoA hydratase / 3-hydroxybutyryl-CoA epimerase: B5D82_02050; 3-hydroxyacyl-CoA dehydrogenase / enoyl-CoA hydratase / 3-hydroxybutyryl-CoA epimerase / enoyl-CoA isomerase: B5D82_10725.
- 3-Oxopropanoate => Acetyl-CoA. 3-Oxopropanoate + CoA + NAD+ <=> Acetyl-CoA + CO2 + NADH + H+ (R00705, EC 1.2.1.18, 1.2.1.27). Catalysed by malonate-semialdehyde dehydrogenase (acetylating) / methylmalonate-semialdehyde dehydrogenase: mmsA (B5D82_13900).
- 3-Oxopropanoate => Acetyl-CoA. 3-Oxopropanoate + CoA + NADP+ <=> Acetyl-CoA + CO2 + NADPH + H+ (R00706, EC 1.2.1.18). Catalysed by malonate-semialdehyde dehydrogenase (acetylating) / methylmalonate-semialdehyde dehydrogenase: mmsA.
- Propanoyl-CoA <=> Propionyladenylate. Propionyladenylate + CoA <=> AMP + Propanoyl-CoA (R00926, EC 6.2.1.1). Catalysed by acetyl-CoA synthetase: acs (B5D82_01095).
- Propionyladenylate <=> Propanoate. ATP + Propanoate <=> Diphosphate + Propionyladenylate (R01354, EC 6.2.1.1). Catalysed by acetyl-CoA synthetase: acs.
- Thiamin diphosphate + 2-Oxobutanoate => 2-(alpha-Hydroxypropyl)thiamine diphosphate. 2-Oxobutanoate + Thiamin diphosphate <=> 2-(alpha-Hydroxypropyl)thiamine diphosphate + CO2 (R10996, EC 1.2.4.4). Catalysed by 2-oxoisovalerate dehydrogenase E1 component subunit alpha: B5D82_13615; 2-oxoisovalerate dehydrogenase E1 component subunit beta: B5D82_13620; 2-oxoisovalerate dehydrogenase E1 component: B5D82_11665.
- 2-(alpha-Hydroxypropyl)thiamine diphosphate + Enzyme N6-(lipoyl)lysine <=> Enzyme N6-(S-propyldihydrolipoyl)lysine + Thiamin diphosphate (R10997, EC 1.2.4.4). Catalysed by 2-oxoisovalerate dehydrogenase E1 component subunit alpha: B5D82_13615; 2-oxoisovalerate dehydrogenase E1 component subunit beta: B5D82_13620; 2-oxoisovalerate dehydrogenase E1 component: B5D82_11665.
- Enzyme N6-(S-propyldihydrolipoyl)lysine => Enzyme N6-(dihydrolipoyl)lysine + Propanoyl-CoA. Propanoyl-CoA + Enzyme N6-(dihydrolipoyl)lysine <=> CoA + Enzyme N6-(S-propyldihydrolipoyl)lysine (R10998, EC 2.3.1.168). Catalysed by 2-oxoisovalerate dehydrogenase E2 component (dihydrolipoyl transacylase): B5D82_13625.
- Enzyme N6-(dihydrolipoyl)lysine => Enzyme N6-(lipoyl)lysine. Enzyme N6-(dihydrolipoyl)lysine + NAD+ <=> Enzyme N6-(lipoyl)lysine + NADH + H+ (R07618, EC 1.8.1.4). Catalysed by dihydrolipoyl dehydrogenase: lpdA (B5D82_00525).
- Propenoyl-CoA => Propanoyl-CoA. Propanoyl-CoA + NADP+ <=> Propenoyl-CoA + NADPH + H+ (R00919, EC 1.3.1.-). Catalysed by acrylyl-CoA reductase (NADPH): B5D82_04340, B5D82_06115.
- 3-Oxopropanoate <=> beta-Alanine. L-Alanine + 3-Oxopropanoate <=> Pyruvate + beta-Alanine (R00907, EC 2.6.1.18). Catalysed by beta-alanine--pyruvate transaminase: B5D82_13895.
- beta-Alanine <=> 3-Oxopropanoate. beta-Alanine + 2-Oxoglutarate <=> 3-Oxopropanoate + L-Glutamate (R00908, EC 2.6.1.19). Catalysed by 4-aminobutyrate aminotransferase / (S)-3-amino-2-methylpropionate transaminase / 5-aminovalerate transaminase: gabT (B5D82_13860).
- Acetyl-CoA => Malonyl-CoA. ATP + Acetyl-CoA + HCO3- <=> ADP + Orthophosphate + Malonyl-CoA (R00742, EC 6.4.1.2). Catalysed by acetyl-CoA carboxylase, biotin carboxylase subunit: accC (B5D82_10805); acetyl-CoA carboxylase carboxyl transferase subunit alpha: accA (B5D82_16375); acetyl-CoA carboxylase carboxyl transferase subunit beta: B5D82_13055; acetyl-CoA carboxylase biotin carboxyl carrier protein: accB (B5D82_10810).
- (S)-Methylmalonate semialdehyde => Propanoyl-CoA. (S)-Methylmalonate semialdehyde + CoA + NAD+ <=> Propanoyl-CoA + CO2 + NADH + H+ (R00935, EC 1.2.1.27). Catalysed by malonate-semialdehyde dehydrogenase (acetylating) / methylmalonate-semialdehyde dehydrogenase: mmsA.
- Succinate <=> Succinyl-CoA. ATP + Succinate + CoA <=> ADP + Orthophosphate + Succinyl-CoA (R00405, EC 6.2.1.5). Catalysed by succinyl-CoA synthetase alpha subunit: B5D82_16645; succinyl-CoA synthetase beta subunit: B5D82_16640.

Compounds on the reference map, across all species
Acetyl-CoA; Oxaloacetate; Succinate; Thiamin diphosphate; Malonyl-CoA; Succinyl-CoA; beta-Alanine; Propanoyl-CoA; 2-Oxobutanoate; Glycerone phosphate; Propanoate; (S)-Lactate; 3-Oxopropanoate; (S)-Lactaldehyde; Propanal; Acrylic acid; Methylglyoxal; Propane-1,2-diol; (S)-Methylmalonyl-CoA; Propynoate; Lactoyl-CoA; Propenoyl-CoA; 3-Hydroxypropanoate; (R)-Methylmalonyl-CoA; Methylmalonate; 2-Methylcitrate; beta-Alanyl-CoA; Propanoyl phosphate; (Z)-But-2-ene-1,2,3-tricarboxylate; (2S,3R)-3-Hydroxybutane-1,2,3-tricarboxylate; Hydroxyacetone; 3-Hydroxypropionyl-CoA; Propane-1-ol; Propionyladenylate; 2-Hydroxybutanoic acid; 3-Oxopropionyl-CoA; (S)-Methylmalonate semialdehyde; Enzyme N6-(lipoyl)lysine; Enzyme N6-(dihydrolipoyl)lysine; 2-(alpha-Hydroxypropyl)thiamine diphosphate; Enzyme N6-(S-propyldihydrolipoyl)lysine; 2-Methyl-trans-aconitate

This pathway is Propanoate metabolism - Cognaticolwellia beringensis.
KEGG pathway cber00640
Class: Metabolism > Carbohydrate metabolism

Modules complete in this genome
- Methylcitrate cycle (M00982)

Related pathways
- Glycolysis / Gluconeogenesis; Citrate cycle (TCA cycle); Glycine, serine and threonine metabolism; Cysteine and methionine metabolism; Valine, leucine and isoleucine degradation; beta-Alanine metabolism; Pyruvate metabolism; C5-Branched dibasic acid metabolism; Pantothenate and CoA biosynthesis
